MapMan bin: External stimuli response > pathogen > effector-triggered immunity (ETI) network > EDS1-PAD4/SAG101 signalling heterodimers > component EDS1
Species: Oryza sativa ssp. indica
Database: MapMan bin assignment (PLAZA 5.0)
Identifier: 26.9.2.4.1
Parent bin: External stimuli response > pathogen > effector-triggered immunity (ETI) network > EDS1-PAD4/SAG101 signalling heterodimers

Genes assigned to this bin (2):
- OsR498G1119553700.01
- OsR498G0917367700.01
